Butanoate metabolism - Lawsonia intracellularis N343
KEGG pathway lir00650
Organism: Lawsonia intracellularis N343 (Prokaryotes > Bacteria > Thermodesulfobacteriota > Lawsonia)
Genes are placed on KEGG's reference pathway by orthology. The organism may not use every step.
Class: Metabolism > Carbohydrate metabolism

Reactions
L-Glutamate => 4-Aminobutanoate. L-Glutamate <=> 4-Aminobutanoate + CO2 (R00261, EC 4.1.1.15). Catalysed by glutamate decarboxylase: LAW_00269.
Pyruvate => (S)-2-Acetolactate. (S)-2-Acetolactate + CO2 <=> 2 Pyruvate (R00226, EC 2.2.1.6). Catalysed by acetolactate synthase I/II/III large subunit: LAW_00105.
Pyruvate => Acetyl-CoA. 2 Reduced ferredoxin + Acetyl-CoA + CO2 + 2 H+ <=> 2 Oxidized ferredoxin + Pyruvate + CoA (R01196, EC 1.2.7.1, 1.2.7.11). Catalysed by 2-oxoglutarate/2-oxoacid ferredoxin oxidoreductase subunit alpha: vorB (LAW_00818); 2-oxoglutarate/2-oxoacid ferredoxin oxidoreductase subunit beta: LAW_00819; pyruvate-ferredoxin/flavodoxin oxidoreductase: porA (LAW_00287).
